Galactose metabolism in Mycobacterium intermedium

Class: Carbohydrate metabolism. Proteins placed by automatic annotation (unreviewed entries).

Member: UDP-glucose--hexose-1-phosphate uridylyltransferase (EC 2.7.7.12). Genes: BST27_23795 (A0A1E3S9A5)
  alpha-D-galactose 1-phosphate + UDP-alpha-D-glucose = alpha-D-glucose 1-phosphate + UDP-alpha-D-galactose [RHEA:13989]
